322281 targets
Arabidopsis lyrata, PlantRegMap

Method: promoter scan with the factor's binding motif, no further support

Genes with the motif in their promoter (884):
890791, 340841, 489767, 895283, 943325, 924246, 938068, 471706, 916260, 941717, 487187, 936036, 907180, 934773, 493002, 950267, 470920, 486090, 322009, 485445, 481450, 931887, 483168, 493778, 933420,
487361, 940650, 921786, 329122, 888084, 480488, 935879, 936609, 359775, 493535, 949891, 486835, 941132, 951560, 895189, 482857, 484649, 933654, 943280, 493654, 948644, 357572, 928093, 471855, 922984,
900077, 896227, 481161, 489874, 897117, 359415, 475300, 495790, 931392, 478212, 896891, 357131, 946067, 949031, 934005, 899782, 922615, 897863, 941581, 929459, 933670, 910275, 489375, 474020, 949753,
485557, 915144, 338322, 942660, 488406, 921378, 948830, 950510, 477983, 941819, 943135, 478984, 473306, 935477, 897864, 920418, 933257, 935766, 928037, 894781, 939919, 346658, 480439, 477490, 494096,
482053, 929506, 490836, 476602, 482101, 934916, 482955, 475007, 944073, 330332, 949811, 489189, 950048, 929155, 492274, 896781, 913750, 355323, 493344, 930287, 480906, 478475, 331046, 493845, 915186,
932865, 894017, 924417, 899631, 356293, 932821, 934220, 906657, 907131, 890287, 952044, 933950, 914882, 355126, 942435, 474248, 927458, 474585, 946598, 926472, 924627, 948172, 899881, 923669, 939886,
935403, 949407, 942957, 923808, 487824, 479256, 470286, 939262, 483145, 316706, 358942, 936269, 496807, 472155, 936324, 916965, 485778, 476815, 952009, 477540, 479724, 477227, 338501, 944820, 484044,
478180, 911904, 480536, 930808, 341820, 474950, 480490, 493921, 479501, 942300, 470048, 329677, 487335, 479013, 477841, 936534, 354574, 319208, 328146, 921951, 952630, 476412, 491871, 906256, 485079,
948975, 909243, 495586, 477206, 929940, 473996, 933612, 494776, 932751, 354800, 939838, 924796, 945045, 920544, 938812, 942788, 897116, 323329, 923181, 481043, 939780, 478974, 480337, 494696, 316268,
472998, 899780, 486151, 327008, 475731, 947829, 937263, 494596, 896947, 482367, 345919, 490334, 492192, 920110, 922994, 933837, 475086, 942204, 479191, 494702, 930018, 479142, 476282, 497317, 485935,
483540, 921244, 497470, 947128, 947314, 485476, 947129, 486111, 952013, 901070, 950577, 931557, 925158, 478539, 325580, 321464, 950037, 482716, 913096, 480914, 479163, 490172, 472710, 941911, 470624,
930004, 471334, 495568, 480549, 933390, 887530, 478844, 336227, 930901, 939524, 487080, 887959, 936615, 945676, 896906, 915124, 316163, 945049, 489834, 932625, 890921, 905234, 474170, 347510, 919129,
947731, 355403, 949979, 938873, 490755, 947109, 474533, 490324, 483745, 925834, 917292, 478229, 313748, 491077, 349486, 936422, 479021, 485582, 943168, 916395, 484897, 930465, 471709, 472070, 478581,
911866, 473387, 942445, 951622, 323073, 887541, 887873, 914646, 948246, 939636, 493247, 494964, 921503, 496866, 475178, 314242, 476982, 482279, 947843, 944603, 475948, 312524, 921816, 487173, 475742,
496505, 923282, 926663, 894341, 311699, 496067, 904212, 921906, 336505, 477874, 920022, 479457, 328774, 481271, 936189, 922659, 482243, 485417, 944074, 924232, 941983, 927449, 914712, 483562, 492755,
919411, 888235, 343200, 471124, 326514, 905088, 474173, 936993, 924468, 490663, 484900, 920240, 481925, 478986, 472273, 479762, 950092, 339747, 937740, 945188, 496001, 943679, 927816, 899893, 932778,
477491, 492939, 943982, 944897, 925007, 473074, 899003, 926783, 472106, 936994, 478337, 918499, 942933, 900741, 475991, 939090, 893023, 482561, 316871, 496002, 337783, 487993, 918030, 477329, 488249,
949868, 470654, 932058, 489792, 474900, 922886, 481340, 479291, 497263, 483112, 472290, 932434, 924030, 931437, 326382, 951802, 496010, 945138, 893690, 900498, 487632, 343509, 475988, 496133, 908019,
495196, 483226, 478729, 479981, 926473, 485066, 489853, 482493, 473620, 931662, 923388, 920436, 356287, 913404, 489456, 478727, 928954, 930030, 473075, 946428, 474174, 490643, 483401, 948398, 487274,
495113, 936201, 948458, 486390, 484347, 935782, 915091, 488004, 932698, 913498, 359025, 935209, 314676, 485410, 929715, 314711, 476490, 935298, 923455, 896196, 323006, 485083, 327556, 917537, 925744,
941731, 889705, 951058, 356432, 942806, 495556, 896240, 895302, 474535, 918617, 475251, 927869, 940511, 491063, 944926, 327634, 935582, 951957, 479675, 929218, 919331, 491727, 949862, 473458, 472552,
894965, 470726, 914444, 915740, 478067, 943589, 900542, 344517, 921363, 934637, 488832, 485659, 938833, 347366, 311305, 493610, 892457, 924257, 905975, 494081, 929417, 925524, 946602, 897524, 477432,
494303, 942987, 898158, 471006, 333266, 352245, 933767, 482403, 892258, 903921, 946507, 329623, 945574, 946817, 484525, 897118, 896391, 474385, 887536, 489379, 478143, 346277, 931116, 906459, 952201,
473357, 475075, 917653, 914546, 482041, 945551, 919374, 492040, 475964, 913356, 355882, 944017, 481209, 939890, 907895, 945003, 919933, 327063, 923034, 906020, 484770, 931932, 494218, 345328, 352097,
937748, 487758, 490032, 490873, 952424, 486322, 925674, 928709, 312030, 917388, 347008, 941868, 924466, 890014, 894664, 949587, 935899, 476884, 481974, 496070, 905600, 481405, 495325, 949086, 488618,
921726, 933062, 927472, 476315, 927977, 901651, 939446, 330181, 315745, 940565, 478791, 920732, 904129, 931623, 471047, 475894, 474706, 932762, 484074, 496092, 950858, 329112, 893685, 343072, 911021,
902422, 481613, 915880, 491609, 915279, 926389, 926660, 946599, 359201, 316818, 476489, 496056, 922983, 337811, 333410, 482717, 479366, 346781, 928580, 477198, 933142, 494588, 491586, 471861, 486615,
478719, 936616, 933782, 481300, 497343, 897722, 937632, 484504, 477400, 343780, 475389, 949648, 941843, 494121, 899865, 497055, 921463, 899693, 491720, 928962, 937667, 919333, 326063, 470604, 928331,
918394, 936326, 475088, 897059, 324226, 495630, 482103, 356158, 478284, 891182, 347406, 472331, 946550, 918995, 937568, 476631, 925690, 920276, 915413, 923991, 472688, 471257, 945550, 952166, 493607,
906088, 937235, 939686, 945078, 312054, 490253, 316796, 923881, 332313, 941520, 943240, 907099, 944750, 493891, 476172, 472716, 936468, 947896, 895326, 939618, 484709, 326855, 478066, 922616, 470503,
313471, 925751, 482721, 923604, 922152, 474659, 920735, 924084, 925253, 920940, 353556, 346283, 891277, 487089, 484556, 331490, 939108, 472612, 331653, 478466, 484307, 927888, 319913, 911870, 939588,
471814, 949406, 493476, 939693, 918566, 938158, 951443, 912622, 913383, 946595, 890697, 922128, 921752, 902899, 926279, 933308, 349540, 936881, 936875, 479336, 942207, 482593, 474021, 897212, 951751,
495875, 928910, 490602, 892853, 486934, 891116, 923726, 887977, 483376, 494409, 475108, 473830, 952450, 483260, 938606, 892067, 942413, 472720, 913399, 483095, 477492, 926183, 947106, 942261, 491486,
915837, 932180, 896516, 358356, 472022, 315222, 341017, 470795, 473051, 473309, 480904, 494623, 491789, 482277, 334268, 473615, 921335, 938261, 496081, 352427, 897943, 341299, 470140, 920939, 481612,
941071, 929406, 487100, 354569, 931303, 485221, 324953, 888791, 900114, 950010, 485844, 486542, 890983, 487170, 346639, 478227, 922313, 923620, 921531, 951580, 482128, 479595, 901512, 894200, 487699,
945906, 492909, 952125, 900250, 889734, 936051, 493893, 931489, 951850
